One subsystem of EMBL GEMs Corynebacterium camporealensis DSM 44610, a genome-scale metabolic model of Corynebacterium camporealensis DSM 44610: 6 reactions and 5 genes.
The model file names no subsystems; reactions are grouped by the subsystem or pathway that their identifiers have in BiGG, VMH, KEGG or MetaCyc, so a group may be only a fragment of its pathway.

reaction | equation | compartment | EC | gene rule | PMID
Aldehyde dehydrogenase  formaldehyde  NAD | Formaldehyde + H2O + NAD+ -> Formate + 2 H+ + NADH | cytosol | 1.2.1.46 | WP_035105597.1 or WP_035107274.1 | -
BMNMSHS | Mycothiol (reduced) + Bimane -> 2 H+ + Bimane conjugated mycothiol (mtb) | cytosol | - | - | -
Cys-1D-myo-inositol 2-deoxy-D-glucopyranoside synthase | ATP + L-Cysteine + 1D-myo-inositol 2-deoxy-D-glucopyranoside -> AMP + 2 H+ + Diphosphate + Cys-1D-myo-inositol 2-deoxy-D-glucopyranoside | cytosol | - | WP_035104645.1 | -
Formyl coa hydrolase | Formyl-CoA + H2O -> CoA + Formate + H+ | cytosol | 3.1.2.10 | WP_035104829.1 | -
MYCTR | NADP+ + 2 Mycothiol (reduced) <-> H+ + NADPH + Mycothiol (oxidized - dimer) | cytosol | - | WP_035105028.1 | -
MYCTR2 | Oxidized glutathione + 2 Mycothiol (reduced) <-> 2 Reduced glutathione + Mycothiol (oxidized - dimer) | cytosol | - | WP_035105028.1 | -

Genes: WP_035105597.1, WP_035107274.1, WP_035104645.1, WP_035104829.1, WP_035105028.1

Subsystem: Redox Metabolism